L-threonine biosynthesis in Saccharopolyspora spinosa

Class: Amino-acid biosynthesis. Proteins placed by automatic annotation (unreviewed entries).

Sub-pathway: L-threonine from L-aspartate
Step 1 of 5: aspartate kinase (EC 2.7.2.4). Genes: A8926_1304 (A0A2N3XSW8), A8926_8073 (A0A2N3YAD6)
  L-aspartate + ATP = 4-phospho-L-aspartate + ADP [RHEA:23776]
Step 2 of 5: aspartate-semialdehyde dehydrogenase (EC 1.2.1.11). Genes: asd (A8926_1305, A0A2N3XT33)
  L-aspartate 4-semialdehyde + phosphate + NADP(+) = 4-phospho-L-aspartate + NADPH + H(+) [RHEA:24284]
Step 3 of 5: homoserine dehydrogenase (EC 1.1.1.3). Genes: A8926_7986 (A0A2N3YA36)
  L-homoserine + NAD(+) = L-aspartate 4-semialdehyde + NADH + H(+) [RHEA:15757]
  L-homoserine + NADP(+) = L-aspartate 4-semialdehyde + NADPH + H(+) [RHEA:15761]
Step 3 of 5: homoserine dehydrogenase (EC 1.1.1.3). Genes: A8926_7058 (A0A2N3Y7L7)
  L-homoserine + NADP(+) = L-aspartate 4-semialdehyde + NADPH + H(+) [RHEA:15761]
Step 4 of 5: homoserine kinase (EC 2.7.1.39). Genes: thrB (A8926_7984, A0A2N3YA51)
  L-homoserine + ATP = O-phospho-L-homoserine + ADP + H(+) [RHEA:13985]
Step 5 of 5: threonine synthase (EC 4.2.3.1). Genes: A8926_0742 (A0A2N3XRE5), A8926_7985 (A0A2N3YA66)
  O-phospho-L-homoserine + H2O = L-threonine + phosphate [RHEA:10840]
